Organism: Actinomyces johnsonii F0542. Proteins placed by automatic annotation (unreviewed entries).

Sub-pathway: AMP from ADP
Step 1 of 1: adenylate kinase (EC 2.7.4.3). Genes: adk (HMPREF1979_02246, U1Q483)
  AMP + ATP = 2 ADP [RHEA:12973]

Sub-pathway: AMP from adenine
Step 1 of 1: adenine phosphoribosyltransferase (EC 2.4.2.7). Genes: apt (HMPREF1979_00401, U1S4K7)
  AMP + diphosphate = 5-phospho-alpha-D-ribose 1-diphosphate + adenine [RHEA:16609]

Pathway: AMP biosynthesis via salvage pathway (purine metabolism) in Actinomyces johnsonii F0542.
